Organism: Bos taurus

Inferred computationally, by protein orthology, from the curated human pathway; names of forms and residue numbers follow that pathway's proteins.

Steps:

Reaction 1: Nitric Oxide Synthase (NOS) produces Nitric Oxide (NO)
Reaction: NADPH + O2 + L-Arg => NO + L-Citrulline + NADP+
Compartment: cytosol
Catalysed by: NOS1,2,3, nitric-oxide synthase activity (EC 1.14.13.39)
Where:
  L-Arg = L-argininium(1+)
  NO = nitric oxide
  L-Citrulline = L-citrulline zwitterion
  NOS1,2,3 = any of NOS1, NOS3, NOS2
References, PMID: 19089323, 15172174, 22523434, 20438856, 11463332

Genes (sub-pathways included) (14): A0A3Q1N569, IRAG1, ITPR1, NOS1, NOS2, NOS3, PDE10A, PDE11A, PDE1A, PDE1B, PDE2A, PDE5A, PRKG1, PRKG2

Name of the pathway: Nitric oxide stimulates guanylate cyclase
Reactome R-BTA-392154

Part of: Platelet homeostasis
Child pathways:
- cGMP effects

References, PMID: 16319917, 12881475, 18327704